One subsystem of AGORA2 Herbaspirillum huttiense AU6965 10 3, a genome-scale metabolic model of Herbaspirillum huttiense AU6965 10 3, version 2.01: 21 reactions and 17 genes.
Reactions are grouped by the subsystem they have in other AGORA2 strains.

reaction | equation | compartment | EC | gene rule | PMID
4-amino-4-deoxychorismate synthase | chorismate + L-glutamine -> 4-amino-4-deoxychorismate + L-glutamate | cytoplasm | 2.6.1.85 | Herbaspirillum_huttiense_AU6965_10_3__.RAST.CDS.4944 or Herbaspirillum_huttiense_AU6965_10_3__.RAST.CDS.4944 or Herbaspirillum_huttiense_AU6965_10_3__.RAST.CDS.409 | -
4-aminobenzoate synthase | 4-amino-4-deoxychorismate -> 4-Aminobenzoate + H+ + Pyruvate | cytoplasm | 4.1.3.38 | Herbaspirillum_huttiense_AU6965_10_3__.RAST.CDS.409 | -
dihydropteroate synthase | 2-Amino-4-hydroxy-6-hydroxymethyl-7,8-dihydropteridine + 4-Aminobenzoate -> Dihydropteroate + H2O | cytoplasm | 2.5.1.15 | Herbaspirillum_huttiense_AU6965_10_3__.RAST.CDS.216 | -
dihydrofolate synthase | ATP + Dihydropteroate + L-glutamate -> ADP + 7,8-Dihydrofolate + H+ + phosphate | cytoplasm | 6.3.2.12 | Herbaspirillum_huttiense_AU6965_10_3__.RAST.CDS.4301 and Herbaspirillum_huttiense_AU6965_10_3__.RAST.CDS.4301 | -
dihydrofolate reductase | 7,8-Dihydrofolate + NADP+ <-> Folate + NADPH | cytoplasm | 1.5.1.3 | Herbaspirillum_huttiense_AU6965_10_3__.RAST.CDS.1690 or Herbaspirillum_huttiense_AU6965_10_3__.RAST.CDS.4080 | -
Dihydrofolate Reductase | 7,8-Dihydrofolate + H+ + NADPH <-> NADP+ + 5,6,7,8-Tetrahydrofolate | cytoplasm | 1.5.1.3 | Herbaspirillum_huttiense_AU6965_10_3__.RAST.CDS.1690 or Herbaspirillum_huttiense_AU6965_10_3__.RAST.CDS.4080 | -
TetrahydrofolateL-glutamate gamma-ligase (ADP-forming) | ATP + L-glutamate + 5,6,7,8-Tetrahydrofolate -> ADP + H+ + phosphate + Tetrahydrofolyl-[Glu](2) | cytoplasm | 6.3.2.17 | Herbaspirillum_huttiense_AU6965_10_3__.RAST.CDS.4301 and Herbaspirillum_huttiense_AU6965_10_3__.RAST.CDS.4301 | -
dihydropteroate synthase | 2-Amino-4-hydroxy-6-hydroxymethyl-7,8-dihydropteridine diphosphate + 4-Aminobenzoate -> Dihydropteroate + Diphosphate | cytoplasm | 2.5.1.15 | Herbaspirillum_huttiense_AU6965_10_3__.RAST.CDS.216 | -
Folylpolyglutamate Synthetase (10Fthf) | 10-Formyltetrahydrofolate + ATP + 4 L-glutamate -> 10-formyltetrahydrofolate-[Glu](5) + ADP + 3 H2O + H+ + phosphate | cytoplasm | 6.3.2.17 | Herbaspirillum_huttiense_AU6965_10_3__.RAST.CDS.4301 and Herbaspirillum_huttiense_AU6965_10_3__.RAST.CDS.4301 | -
alkaline phosphatase (Dihydroneopterin) | 7,8-dihydroneopterin 3-triphosphate(4-) + 3 H2O -> Dihydroneopterin + 2 H+ + 3 phosphate | cytoplasm | 3.1.3.1 | Herbaspirillum_huttiense_AU6965_10_3__.RAST.CDS.2026 or Herbaspirillum_huttiense_AU6965_10_3__.RAST.CDS.2194 or Herbaspirillum_huttiense_AU6965_10_3__.RAST.CDS.2225 | -
dihydroneopterin aldolase | Dihydroneopterin -> 2-Amino-4-hydroxy-6-hydroxymethyl-7,8-dihydropteridine + glycolaldehyde | cytoplasm | 4.1.2.25 | Herbaspirillum_huttiense_AU6965_10_3__.RAST.CDS.1689 | -
2-amino-4-hydroxy-6-hydroxymethyldihydropteridine diphosphokinase | 2-Amino-4-hydroxy-6-hydroxymethyl-7,8-dihydropteridine + ATP -> 2-Amino-4-hydroxy-6-hydroxymethyl-7,8-dihydropteridine diphosphate + AMP + H+ | cytoplasm | 2.7.6.3 | Herbaspirillum_huttiense_AU6965_10_3__.RAST.CDS.2696 | -
5-Formethyltetrahydrofolate Cyclo-Ligase | 5-formyltetrahydrofolate(2-) + ATP -> ADP + 5,10-Methenyltetrahydrofolate + phosphate | cytoplasm | 6.3.3.2 | Herbaspirillum_huttiense_AU6965_10_3__.RAST.CDS.1833 | -
Methenyltetrahydrofolate Cyclohydrolase | H2O + 5,10-Methenyltetrahydrofolate <-> 10-Formyltetrahydrofolate + H+ | cytoplasm | 3.5.4.9 | Herbaspirillum_huttiense_AU6965_10_3__.RAST.CDS.305 and Herbaspirillum_huttiense_AU6965_10_3__.RAST.CDS.305 | -
formyltetrahydrofolate deformylase | 10-Formyltetrahydrofolate + H2O -> Formate + H+ + 5,6,7,8-Tetrahydrofolate | cytoplasm | 3.5.1.10 | Herbaspirillum_huttiense_AU6965_10_3__.RAST.CDS.477 | -
Methylenetetrahydrofolate Dehydrogenase (NADP) | 5,10-Methylenetetrahydrofolate + NADP+ <-> 5,10-Methenyltetrahydrofolate + NADPH | cytoplasm | 1.5.1.5 | Herbaspirillum_huttiense_AU6965_10_3__.RAST.CDS.305 and Herbaspirillum_huttiense_AU6965_10_3__.RAST.CDS.305 | -
methylenetetrahydrofolate reductase NADPH2 | 5-Methyltetrahydrofolate + NADP+ <-> 2 H+ + 5,10-Methylenetetrahydrofolate + NADPH | cytoplasm | 1.5.1.20 | Herbaspirillum_huttiense_AU6965_10_3__.RAST.CDS.1832 | -
GTP 7, 8-8, 9-Dihydrolase | GTP + H2O -> Formamidopyrimidine nucleoside triphosphate | cytoplasm | 3.5.4.16 | Herbaspirillum_huttiense_AU6965_10_3__.RAST.CDS.5125 or Herbaspirillum_huttiense_AU6965_10_3__.RAST.CDS.4485 | -
Formamidopyrimidine Nucleoside Triphosphate 7, 8-8, 9-Dihydrolase | Formamidopyrimidine nucleoside triphosphate + H2O -> 2,5-Diaminopyrimidine nucleoside triphosphate + Formate + H+ | cytoplasm | 3.5.4.16 | Herbaspirillum_huttiense_AU6965_10_3__.RAST.CDS.5125 or Herbaspirillum_huttiense_AU6965_10_3__.RAST.CDS.4485 | -
GTP 7, 8-8, 9-Dihydrolase | 2,5-Diaminopyrimidine nucleoside triphosphate -> 2,5-Diamino-6-(5-triphosphoryl-3,4-trihydroxy-2-oxopentyl)- amino-4-oxopyrimidine | cytoplasm | 3.5.4.16 | Herbaspirillum_huttiense_AU6965_10_3__.RAST.CDS.5125 or Herbaspirillum_huttiense_AU6965_10_3__.RAST.CDS.4485 | -
2-Amino-4-Hydroxy-6- (Erythro-1, 2, 3-Trihydroxypropyl) Dihydropteridine Triphosphate 7, 8-8, 9-Dihydrolase | 7,8-dihydroneopterin 3-triphosphate(4-) + H2O -> 2,5-Diamino-6-(5-triphosphoryl-3,4-trihydroxy-2-oxopentyl)- amino-4-oxopyrimidine | cytoplasm | 3.5.4.16 | Herbaspirillum_huttiense_AU6965_10_3__.RAST.CDS.5125 or Herbaspirillum_huttiense_AU6965_10_3__.RAST.CDS.4485 | -

Genes: Herbaspirillum_huttiense_AU6965_10_3__.RAST.CDS.409, Herbaspirillum_huttiense_AU6965_10_3__.RAST.CDS.4944, Herbaspirillum_huttiense_AU6965_10_3__.RAST.CDS.2026, Herbaspirillum_huttiense_AU6965_10_3__.RAST.CDS.2194, Herbaspirillum_huttiense_AU6965_10_3__.RAST.CDS.2225, Herbaspirillum_huttiense_AU6965_10_3__.RAST.CDS.1690, Herbaspirillum_huttiense_AU6965_10_3__.RAST.CDS.4080, Herbaspirillum_huttiense_AU6965_10_3__.RAST.CDS.4301, Herbaspirillum_huttiense_AU6965_10_3__.RAST.CDS.1689, Herbaspirillum_huttiense_AU6965_10_3__.RAST.CDS.216, Herbaspirillum_huttiense_AU6965_10_3__.RAST.CDS.1833, Herbaspirillum_huttiense_AU6965_10_3__.RAST.CDS.477, Herbaspirillum_huttiense_AU6965_10_3__.RAST.CDS.2696, Herbaspirillum_huttiense_AU6965_10_3__.RAST.CDS.1832, Herbaspirillum_huttiense_AU6965_10_3__.RAST.CDS.305, Herbaspirillum_huttiense_AU6965_10_3__.RAST.CDS.5125, Herbaspirillum_huttiense_AU6965_10_3__.RAST.CDS.4485

Subsystem: Folate metabolism